One subsystem of EMBL GEMs Anaeroarcus burkinensis DSM 6283, a genome-scale metabolic model of Anaeroarcus burkinensis DSM 6283: 9 reactions and 13 genes.
The model file names no subsystems; reactions are grouped by the subsystem or pathway that their identifiers have in BiGG, VMH, KEGG or MetaCyc, so a group may be only a fragment of its pathway.

- ATP + (R)-Glycerate => D-Glycerate 2-phosphate + ADP + H+ in the cytosol. Glycerate kinase (EC 2.7.1.31), encoded by WP_027937827.1.
- 3-Phospho-D-glycerate + Nicotinamide adenine dinucleotide => 3-Phosphohydroxypyruvate + H+ + Nicotinamide adenine dinucleotide - reduced in the cytosol. Phosphoglycerate dehydrogenase (EC 1.1.1.95), encoded by WP_026319291.1 or WP_027937681.1 or WP_027938706.1 or WP_081411299.1.
- 3-Phosphohydroxypyruvate + L-Glutamate => 2-Oxoglutarate + O-Phospho-L-serine in the cytosol. Phosphoserine transaminase (EC 2.6.1.52), encoded by WP_018701774.1.
- H2O + O-Phospho-L-serine => Phosphate + L-Serine in the cytosol. Phosphoserine phosphatase (L-serine) (EC 3.1.3.3), encoded by WP_018702373.1.
- L-Serine + 5,6,7,8-Tetrahydrofolate <=> Glycine + H2O + 5,10-Methylenetetrahydrofolate in the cytosol. Glycine hydroxymethyltransferase, reversible (EC 2.1.2.1), encoded by WP_027937037.1.
- Acetyl-CoA + Glycine <=> L-2-Amino-3-oxobutanoate + Coenzyme A in the cytosol. Glycine C-acetyltransferase (EC 2.3.1.37), encoded by WP_027938745.1.
- L-Serine => Ammonium + Pyruvate in the cytosol. L-serine deaminase (EC 4.3.1.19), encoded by WP_027938387.1 or (WP_027938657.1 and WP_037351366.1).
- D-Serine => Ammonium + Pyruvate in the cytosol. D-serine deaminase (EC 4.3.1.18), encoded by WP_027938554.1.
- Nicotinamide adenine dinucleotide + L-Threonine => L-2-Amino-3-oxobutanoate + H+ + Nicotinamide adenine dinucleotide - reduced in the cytosol. L-threonine dehydrogenase (EC 1.1.1.103), no gene assigned.

Subsystem: Glycine and Serine Metabolism